# Starch and sucrose metabolism - Deinococcus sp. AJ005
KEGG pathway dein00500
Organism: Deinococcus sp. AJ005 (Prokaryotes > Bacteria > Deinococcota > Deinococcus)
Derived from the reference map by orthology, which does not show that the pathway is active here.
Class: Metabolism > Carbohydrate metabolism

Glycogen degradation, glycogen => glucose-6P (module M00855, complete in this genome)
(1) Starch => D-Glucose 1-phosphate. Starch + Orthophosphate <=> Amylose + D-Glucose 1-phosphate (R02111, EC 2.4.1.1). Catalysed by glycogen phosphorylase: DAAJ005_10205; 4-alpha-glucanotransferase: malQ (DAAJ005_12835); pullulanase: pulA (DAAJ005_16265).
(2) D-Glucose 1-phosphate <=> D-Glucose 6-phosphate (R08639, EC 5.4.2.2). Catalysed by phosphoglucomutase: DAAJ005_11230.

Trehalose biosynthesis, D-glucose-1P => trehalose (module M00565, partly present)
(1) D-Glucose 1-phosphate => ADP-glucose. ATP + D-Glucose 1-phosphate <=> Diphosphate + ADP-glucose (R00948, EC 2.7.7.27). Catalysed by glucose-1-phosphate adenylyltransferase: glgC (DAAJ005_13880).
(2) ADP-glucose => Amylose. ADP-glucose + Amylose <=> ADP + Amylose (R02421, EC 2.4.1.21). Catalysed by starch synthase: DAAJ005_11565.
(3) Amylose => Starch. Reaction R02110. No gene is listed for this step.
(4) Starch => Maltodextrin. Starch + n H2O <=> (n+1) Maltodextrin (R11261, EC 3.2.1.68). Catalysed by isoamylase: glgX (DAAJ005_13440).
(5) Maltodextrin <=> 1-alpha-D-[(1->4)-alpha-D-Glucosyl](n-1)-alpha-D-glucopyranoside (R01824, EC 5.4.99.15). Catalysed by (1->4)-alpha-D-glucan 1-alpha-D-glucosylmutase: treY (DAAJ005_13450).
(6) 1-alpha-D-[(1->4)-alpha-D-Glucosyl](n-1)-alpha-D-glucopyranoside => alpha,alpha-Trehalose. 1-alpha-D-[(1->4)-alpha-D-Glucosyl](n-1)-alpha-D-glucopyranoside + H2O <=> alpha,alpha-Trehalose + Maltodextrin (R11256, EC 3.2.1.141). Catalysed by maltooligosyltrehalose trehalohydrolase: treZ (DAAJ005_13445).

Further reactions
* D-Glucose => D-Glucose 6-phosphate. ATP + D-Glucose <=> ADP + D-Glucose 6-phosphate (R00299, EC 2.7.1.2). Catalysed by glucokinase: DAAJ005_03540.
* D-Glucose 6-phosphate <=> D-Fructose 6-phosphate (R00771, EC 5.3.1.9). Catalysed by glucose-6-phosphate isomerase: DAAJ005_14945.
* Cellobiose => D-Glucose. Cellobiose + H2O <=> 2 D-Glucose (R00306, EC 3.2.1.21). Catalysed by beta-glucosidase: DAAJ005_09725, DAAJ005_01695; beta-glucosidase: DAAJ005_09740.
* Cellulose => Cellodextrin. Cellulose + H2O <=> Cellulose + Cellodextrin (R11307, EC 3.2.1.4). Catalysed by endoglucanase: DAAJ005_09730.
* Cellodextrin => Cellobiose + D-Glucose. Cellodextrin + (n-2) H2O <=> (n-2) D-Glucose + Cellobiose (R02887, EC 3.2.1.21). Catalysed by beta-glucosidase: DAAJ005_09725, DAAJ005_01695; beta-glucosidase: DAAJ005_09740.
* Cellodextrin <=> Cellobiose (R11308, EC 3.2.1.4). Catalysed by endoglucanase: DAAJ005_09730.
* Starch => D-Glucose. Starch + H2O <=> D-Glucose + Starch (R01790, EC 3.2.1.3). Catalysed by glucoamylase: DAAJ005_00825.
* Starch <=> Dextrin + Maltose (R02112, EC 3.2.1.1, 3.2.1.133). Catalysed by cyclomaltodextrinase / maltogenic alpha-amylase / neopullulanase: DAAJ005_06790; maltose alpha-D-glucosyltransferase / alpha-amylase: treS (DAAJ005_06225).
* Maltose => D-Glucose. Maltose + H2O <=> 2 D-Glucose (R00028, EC 3.2.1.20). Catalysed by alpha-glucosidase: DAAJ005_09350, DAAJ005_03345.
* Maltose <=> alpha,alpha-Trehalose (R01557, EC 5.4.99.16). Catalysed by maltose alpha-D-glucosyltransferase / alpha-amylase: treS.
* Maltose => D-Glucose + Amylose. Amylose + n D-Glucose <=> n Maltose (R05196, EC 2.4.1.25). Catalysed by 4-alpha-glucanotransferase: malQ.
* Dextrin => D-Glucose. Dextrin + H2O <=> D-Glucose + Dextrin (R01791, EC 3.2.1.3). Catalysed by glucoamylase: DAAJ005_00825.
* Cyclomaltodextrin => Maltodextrin. Cyclomaltodextrin + H2O <=> Maltodextrin (R03122, EC 3.2.1.54). Catalysed by cyclomaltodextrinase / maltogenic alpha-amylase / neopullulanase: DAAJ005_06790.
* Maltodextrin => Maltose. Maltodextrin + H2O <=> Maltose (R11262, EC 3.2.1.1, 3.2.1.133). Catalysed by cyclomaltodextrinase / maltogenic alpha-amylase / neopullulanase: DAAJ005_06790; maltose alpha-D-glucosyltransferase / alpha-amylase: treS.
* Sucrose => D-Glucose + D-Fructose. Sucrose + H2O <=> D-Fructose + D-Glucose (R00801, EC 3.2.1.20). Catalysed by alpha-glucosidase: DAAJ005_09350, DAAJ005_03345.
* D-Fructose => D-Fructose 6-phosphate. ATP + D-Fructose <=> ADP + D-Fructose 6-phosphate (R00760, EC 2.7.1.4). Catalysed by fructokinase: DAAJ005_15770.
* Sucrose => D-Fructose + Amylose. Sucrose + Amylose <=> D-Fructose + Amylose (R01823, EC 2.4.1.4). Catalysed by amylosucrase: DAAJ005_12080.
* beta-D-Glucoside => D-Glucose. beta-D-Glucoside + H2O <=> D-Glucose + ROH (R03527, EC 3.2.1.21). Catalysed by beta-glucosidase: DAAJ005_09725, DAAJ005_01695; beta-glucosidase: DAAJ005_09740.

Modules complete in this genome
* Glycogen degradation, glycogen => glucose-6P (M00855)
